RNA processing > pre-mRNA splicing > spliceosome assembly and disassembly > RNA helicase activities > RNA helicase (Prp22)
Coffea canephora, MapMan bin assignment (PLAZA 5.0)

Identifier: 16.2.7.1.7
Parent bin: RNA processing > pre-mRNA splicing > spliceosome assembly and disassembly > RNA helicase activities

Genes assigned to this bin (1):
- Cc11_g11870
